Organism: Listeria monocytogenes 10403S
Source: 10403s_RastCyc 1.0.2.1
This pathway was predicted computationally in this organism.

Steps:
1. ATP + fructose-1-phosphate => H+ + ADP + fructose-1,6-bisphosphate (EC 2.7.1.56)
   enzyme: FIG018585: Tagatose-6-phosphate kinase (EC 2.7.1.144) / 1-phosphofructokinase (EC 2.7.1.56), encoded by LMRG_01246
   enzyme: 1-phosphofructokinase( EC:2.7.1.56 ), encoded by LMRG_01507

Genes (2): LMRG_01246, LMRG_01507

This is the pathway fructose degradation

Identifier: PWY0-1314
Pathway class: Sugars Degradation
Linked pathways: fructose-1,6-bisphosphate -> glycolysis I
Evidence: computational
